# AP1B1
Organism: Homo sapiens
Evidence: text mining, prediction, high-throughput screens or automatic expansion of pathway diagrams; not curated as such by hand
Identifier: Q10567
Protein name: AP-1 complex subunit beta-1

Text-mined or predicted regulation:
- Transcription factors without a cited paper, each regulates transcription of AP1B1: BACH2 [ARACNe-GTEx, ReMap, DoRothEA confidence C]; CEBPA, E2F4 [ARACNe-GTEx, PAZAR, DoRothEA confidence D]; CTCF, EGR1, FOXA1, GATA3, HNF4A, MITF, TFAP2C [PAZAR, DoRothEA confidence D]; E2F1 [ARACNe-GTEx, RegNetwork, TRED, DoRothEA confidence D]; ETS1 [JASPAR, PAZAR, DoRothEA confidence C]; MNT, NR5A2, TFAP2A [ReMap, DoRothEA confidence D]; SPI1 [ARACNe-GTEx, ENCODE-proximal, PAZAR, DoRothEA confidence D]